A KEGG organism pathway
Organism: Kluyveromyces lactis (Eukaryotes > Fungi > Ascomycetes > Saccharomycetes)
Derived from the reference map by orthology, which does not show that the pathway is active here.

## Interactions and regulation (reference wiring, genes placed by orthology)
KLLA0_C04191g [CDC15] activates KLLA0_D14905g [DBF2] and KLLA0_F03795g [MOB1] by phosphorylation.
KLLA0_C04191g [CDC15] binds KLLA0_F00418g [NUD1].
KLLA0_B13607g [PAK1] indirectly activates KLLA0_E12497g [TEAD].

## Genes
KLLA0_F03795g: uncharacterized protein [K06685]
KLLA0_E12497g: uncharacterized protein [K09448]
KLLA0_D11044g: uncharacterized protein [K02218; EC 2.7.11.1]
KLLA0_C04191g: uncharacterized protein [K06683; EC 2.7.11.1]
KLLA0_F00418g: uncharacterized protein [K20237]
KLLA0_D14905g: uncharacterized protein [K06684; EC 2.7.11.-]
KLLA0_B13607g: uncharacterized protein [K04409; EC 2.7.11.1]

The pathway described above: Hippo signaling pathway - multiple species - Kluyveromyces lactis
KEGG pathway kla04392
Class: Environmental Information Processing > Signal transduction
